# Chlorocyclohexane and chlorobenzene degradation - Methylacidiphilum caldifontis
KEGG pathway mcao00361
Organism: Methylacidiphilum caldifontis (Prokaryotes > Bacteria > Verrucomicrobiota > Methylacidiphilum)
Derived from the reference map by orthology, which does not show that the pathway is active here.
Class: Metabolism > Xenobiotics biodegradation and metabolism

[Reactions]
- 2-Hydroxy-1,4-benzoquinone => Benzene-1,2,4-triol. 2-Hydroxy-1,4-benzoquinone + NADH + H+ <=> Benzene-1,2,4-triol + NAD+ (R05399, EC 1.6.5.7). Catalysed by 2-hydroxy-1,4-benzoquinone reductase: IT6_08695.
- 2,5-Dichloro-carboxymethylenebut-2-en-4-olide => 2,5-Dichloro-4-oxohex-2-enedioate. 2,5-Dichloro-carboxymethylenebut-2-en-4-olide + H2O <=> 2,5-Dichloro-4-oxohex-2-enedioate (R06835, EC 3.1.1.45). Catalysed by carboxymethylenebutenolidase: IT6_08680.
- cis-2-Chloro-4-carboxymethylenebut-2-en-1,4-olide => 2-Chloromaleylacetate. cis-2-Chloro-4-carboxymethylenebut-2-en-1,4-olide + H2O <=> 2-Chloromaleylacetate (R05511, EC 3.1.1.45). Catalysed by carboxymethylenebutenolidase: IT6_08680.
- trans-4-Carboxymethylenebut-2-en-4-olide => 2-Maleylacetate. trans-4-Carboxymethylenebut-2-en-4-olide + H2O <=> 2-Maleylacetate (R06838, EC 3.1.1.45). Catalysed by carboxymethylenebutenolidase: IT6_08680.
- cis-4-Carboxymethylenebut-2-en-4-olide => 2-Maleylacetate. cis-4-Carboxymethylenebut-2-en-4-olide + H2O <=> 2-Maleylacetate (R03893, EC 3.1.1.45). Catalysed by carboxymethylenebutenolidase: IT6_08680.
- Protoanemonin => cis-Acetylacrylate. Protoanemonin + H2O <=> cis-Acetylacrylate (R05510, EC 3.1.1.45). Catalysed by carboxymethylenebutenolidase: IT6_08680.
- 2,3,5-Trichlorodienelactone => 2,3,5-Trichloromaleylacetate. 2,3,5-Trichlorodienelactone + H2O <=> 2,3,5-Trichloromaleylacetate (R09136, EC 3.1.1.45). Catalysed by carboxymethylenebutenolidase: IT6_08680.
